1756150.10 (emmamglass/ProbioticsAndWomensHealth): Peptidoglycan biosynthesis
Organism: Elizabethkingia ursingii
8 reactions and 10 genes.
The model file names no subsystems; reactions are grouped by the subsystem or pathway that their identifiers have in BiGG, VMH, KEGG or MetaCyc, so a group may be only a fragment of its pathway.
The model names genes by KEGG entries, such as psed:DM292_00360. These are probably homologs, not this organism's own genes.

- Bactoprenyl diphosphate + H2O → Phosphate + 2 H+ + Undecaprenylphosphate in the cytosol. Undecaprenyl-diphosphate phosphohydrolase (EC 3.6.1.27), encoded by psed:DM292_00360 or far:ABE41_014855 or een:BBD30_15805 or mars:A8C75_20205 or ego:BBD34_19145.
- UDPMurAc(oyl-L-Ala-D-gamma-Glu-L-Lys-D-Ala-D-Ala) + Undecaprenylphosphate ⇌ MurAc(oyl-L-Ala-D-gamma-Glu-L-Lys-D-Ala-D-Ala)-diphospho- undecaprenol + UMP in the cytosol. Udpmurac(Oyl-L-Ala-D-Gamma-Glu-L-Lys-D-Ala-D-Ala):Undecaprenyl-Phosphate Phospho-N-Acetylmuramoyl-Pentapeptide-Transferase (EC 2.7.8.13), encoded by ego:BBD34_09775.
- UDP-N-acetylmuramoyl-L-alanyl-D-glutamyl-6-carboxy-L-lysyl-D-alanyl- D-alanine + Undecaprenylphosphate ⇌ Undecaprenyl-diphospho-N-acetylmuramoyl-L-alanyl-D-glutamyl-meso-2-6-diaminopimeloyl-D-alanyl-D-alanine + UMP in the cytosol. Udp-N-Acetylmuramoyl-L-Alanyl-Gamma-D-Glutamyl-Meso-2,6-Diaminopimeloyl-D-Alanyl-D-Alanine:Undecaprenyl-Phosphate Phospho-N-Acetylmuramoyl-Pentapeptide-Transferase (EC 2.7.8.13), encoded by ego:BBD34_09775.
- Undecaprenyl-diphospho-N-acetylmuramoyl-L-alanyl-D-glutamyl-meso-2-6-diaminopimeloyl-D-alanyl-D-alanine + UDP-N-acetylglucosamine ⇌ Undecaprenyl-diphospho-N-acetylmuramoyl--N-acetylglucosamine-L-ala-D-glu-meso-2-6-diaminopimeloyl-D-ala-D-ala + UDP in the cytosol. Udp-N-Acetyl-D-Glucosamine:Undecaprenyl-Diphospho-N-Acetylmuramoyl-L-Alanyl-Gamma-D-Glutamyl-Meso-2,6-Diaminopimeloyl-D-Alanyl-D-Alanine 4-Beta-N-Acetylglucosaminlytransferase (EC 2.4.1.227), encoded by egm:AYC65_17005.
- UDP-N-acetylglucosamine + MurAc(oyl-L-Ala-D-gamma-Glu-L-Lys-D-Ala-D-Ala)-diphospho- undecaprenol ⇌ Undecaprenyl-diphospho-N-acetylmuramoyl-(N-acetylglucosamine)-L-alanyl-gamma-D-glutamyl-L-lysyl-D-alanyl-D-alanine + UDP in the cytosol. Udp-N-Acetyl-D-Glucosamine:N-Acetyl-Alpha-D-Muramyl(Oyl-L-Ala-Gamma-D-Glu-L-Lys-D-Ala-D-Ala)-Diphosphoundecaprenol 4-Beta-N-Acetylglucosaminlytransferase (EC 2.4.1.227), encoded by egm:AYC65_17005.
- UDP-N-acetylmuramoyl-L-alanyl-D-glutamyl-L-lysine + ATP + Ala-Ala ⇌ UDP-N-acetylmuramoyl-L-alanyl-D-glutamyl-L-lysyl-D-alanyl-D-alanine + ADP + Phosphate + H+ in the cytosol. Udp-N-Acetylmuramoyl-L-Alanyl-D-Glutamyl-L-Lysine:Alanyl-D-Alanine Ligase (Adp-Forming) (EC 6.3.2.10), encoded by net:Neut_0908 or hmo:HM1_1592 or ego:BBD34_17875.
- ATP + L-Lysine + UDP-N-acetylmuramoyl-L-alanyl-D-glutamate → UDP-N-acetylmuramoyl-L-alanyl-gamma-D-glutamyl-L-lysine + ADP + Phosphate + H+ in the cytosol. UDP-N-acetylmuramoyl-L-alanyl-D-glutamate:L-lysine ligase (EC 6.3.2.7), no gene assigned.
- ATP + Ala-Ala + UDP-N-acetylmuramoyl-L-alanyl-gamma-D-glutamyl-L-lysine → UDPMurAc(oyl-L-Ala-D-gamma-Glu-L-Lys-D-Ala-D-Ala) + ADP + Phosphate + H+ in the cytosol. UDP-N-acetylmuramoyl-L-alanyl-D-glutamyl-L-lysine:alanyl-D-alanine (EC 6.3.2.10), no gene assigned.

Genes: psed:DM292_00360, far:ABE41_014855, een:BBD30_15805, mars:A8C75_20205, ego:BBD34_19145, ego:BBD34_09775, net:Neut_0908, hmo:HM1_1592, ego:BBD34_17875, egm:AYC65_17005